MapMan bin: Protein modification > phosphorylation > TKL protein kinase superfamily > receptor-like protein kinase (RLCK-XV)
Species: Chenopodium quinoa
Database: MapMan bin assignment (MapMan store resource 546)
Identifier: 18.4.1.44
Parent bin: Protein modification > phosphorylation > TKL protein kinase superfamily

Genes assigned to this bin (2):
- aur62011513-ra
- aur62016333-ra
